Pyruvate metabolism in Dorea sp. CAG:105 (metagenomic species pangenome msp_0604)
Subsystem of Gut microbiome atlas model msp_0604, a genome-scale metabolic model of Dorea sp. CAG:105 (metagenomic species pangenome msp_0604). It holds 10 reactions.
The model file names no subsystems; reactions are grouped by the subsystem or pathway that their identifiers have in BiGG, VMH, KEGG or MetaCyc, so a group may be only a fragment of its pathway.

1. ATP:pyruvate,orthophosphate phosphotransferase, EC 2.7.9.1
   PPi + AMP + Phosphoenolpyruvate → ATP + Phosphate + Pyruvate + H+  (cytosol)

2. Acetyl-CoA:formate C-acetyltransferase, EC 2.3.1.54
   CoA + Pyruvate → Acetyl-CoA + Formate  (cytosol)

3. (S)-Malate:NADP+ oxidoreductase(oxaloacetate-decarboxylating), EC 1.1.1.38, 1.1.1.39, 1.1.1.40, 4.1.1.3
   NAD + L-Malate ⇌ NADH + CO2 + Pyruvate  (cytosol)

4. (S)-Malate:NADP+ oxidoreductase(oxaloacetate-decarboxylating), EC 1.1.1.38, 1.1.1.39, 1.1.1.40, 4.1.1.3
   NADP + L-Malate ⇌ NADPH + CO2 + Pyruvate  (cytosol)

5. Oxaloacetate carboxy-lyase, EC 4.1.1.3
   Oxaloacetate + H+ → CO2 + Pyruvate  (cytosol)

6. Acetyl phosphate phosphohydrolase, EC 3.6.1.7
   H2O + Acetylphosphate → Phosphate + Acetate + 2 H+  (cytosol)

7. (S)-lactaldehyde:NAD+ oxidoreductase, EC 1.2.1.21, 1.2.1.22
   H2O + NAD + L-Lactaldehyde → NADH + 2 H+ + L-Lactate  (cytosol)

8. S-(2-Hydroxyacyl)glutathione hydrolase, EC 3.1.2.6
   H2O + (R)-S-Lactoylglutathione → GSH + H+ + D-Lactate  (cytosol)

9. NTP:pyruvate O2-phosphotransferase, EC 2.7.1.40
   Phosphoenolpyruvate + NDP → Pyruvate + NTP  (cytosol)

10. (R)-S-Lactoylglutathione methylglyoxal-lyase (isomerizing), EC 4.4.1.5
   (R)-S-Lactoylglutathione → GSH + 2-Oxopropanal  (cytosol)